A KEGG organism pathway
Organism: Pseudomonas vesperimontis (Prokaryotes > Bacteria > other Gammaproteobacteria > Pseudomonas)
Genes are placed on KEGG's reference pathway by orthology. The organism may not use every step.
Only part of this genome's gene assignments is listed here.

Reactions
  Ubiquinone + NADH + H+ => Ubiquinol + NAD+. Ubiquinone + NADH + H+ + 4 H+ <=> Ubiquinol + NAD+ + 4 H+ (R11945, EC 7.1.1.2). Catalysed by NADH-quinone oxidoreductase subunit F: nuoF (WOB24_00435); NADH-quinone oxidoreductase subunit H: nuoH (WOB24_00445); NADH-quinone oxidoreductase subunit I: nuoI (WOB24_00450); NADH-quinone oxidoreductase subunit J: nuoJ (WOB24_00455); NADH-quinone oxidoreductase subunit L: nuoL (WOB24_00465); NADH-quinone oxidoreductase subunit M: nuoM (WOB24_00470).

Other genes on the map
  ccoO (WOB24_10390): cytochrome c oxidase cbb3-type subunit II [K00405]
  ccoO (WOB24_10410): cytochrome c oxidase cbb3-type subunit II [K00405]
  ppk1 (WOB24_01090): polyphosphate kinase [K00937; EC 2.7.4.1]
  atpE (WOB24_18065): F-type H+-transporting ATPase subunit c [K02110]
  atpA (WOB24_18050): F-type H+/Na+-transporting ATPase subunit alpha [K02111; EC 7.1.2.2, 7.2.2.1]
  atpD (WOB24_18040): F-type H+/Na+-transporting ATPase subunit beta [K02112; EC 7.1.2.2, 7.2.2.1]
  atpG (WOB24_18045): F-type H+-transporting ATPase subunit gamma [K02115]
  cyoE (WOB24_17295): heme o synthase [K02257; EC 2.5.1.141]

The pathway described above: Oxidative phosphorylation - Pseudomonas vesperimontis
KEGG pathway pvq00190
Class: Metabolism > Energy metabolism

Modules complete in this genome
  Cytochrome c oxidase, cbb3-type (M00156)
  NADH:quinone oxidoreductase, prokaryotes (M00144)
  F-type ATPase, prokaryotes and chloroplasts (M00157)
